Organism: Roseovarius albus. Proteins placed by automatic annotation (unreviewed entries).

Member: anhydro-N-acetylmuramic acid kinase (EC 2.7.1.170). Genes: anmK (ROA7450_02508, A0A1X6ZFU1)
  1,6-anhydro-N-acetyl-beta-muramate + ATP + H2O = N-acetyl-D-muramate 6-phosphate + ADP + H(+) [RHEA:24952]

Pathway: 1,6-anhydro-N-acetylmuramate degradation (amino-sugar metabolism) in Roseovarius albus.
